# Solute transport > carrier-mediated transport > DMT superfamily > solute transporter (NIPA)

Organism: Sorghum bicolor
Source: MapMan bin assignment (PLAZA 5.0)

Genes assigned to this bin (12):
LOC8058471 LOC8060996 LOC8076529 LOC8064994 LOC8076746 LOC8063137 LOC8058503 LOC8056808 LOC8059166 Sobic.009G114700 LOC8059564 LOC8082962

Identifier: 24.2.1.4
Parent bin: Solute transport > carrier-mediated transport > DMT superfamily
